Organism: Eucalyptus grandis
Source: MapMan bin assignment (MapMan 3, Phytozome 201)

Genes assigned to this bin (2):
- LOC104446642 (sucrose-phosphatase 2)
- LOC104454069 (sucrose-phosphatase 2)

MapMan bin: major CHO metabolism > synthesis > sucrose > SPP
Identifier: 2.1.1.2
Parent bin: major CHO metabolism > synthesis > sucrose
